# Valine, leucine and isoleucine biosynthesis - Oceaniferula spumae
KEGG pathway osu00290
Organism: Oceaniferula spumae (Prokaryotes > Bacteria > Verrucomicrobiota > Oceaniferula)
Derived from the reference map by orthology, which does not show that the pathway is active here.
Class: Metabolism > Amino acid metabolism

## Valine/isoleucine biosynthesis, pyruvate => valine / 2-oxobutanoate => isoleucine (module M00019, complete in this genome)
1) Pyruvate => (S)-2-Acetolactate. (S)-2-Acetolactate + CO2 <=> 2 Pyruvate (R00226, EC 2.2.1.6). Catalysed by acetolactate synthase I/II/III large subunit: ilvB (NT6N_04650), NT6N_22730; acetolactate synthase I/III small subunit: NT6N_04660.
2) (S)-2-Acetolactate <=> 3-Hydroxy-3-methyl-2-oxobutanoic acid (R05071, EC 1.1.1.86). Catalysed by ketol-acid reductoisomerase: ilvC (NT6N_17140).
3) 3-Hydroxy-3-methyl-2-oxobutanoic acid <=> (R)-2,3-Dihydroxy-3-methylbutanoate. (R)-2,3-Dihydroxy-3-methylbutanoate + NADP+ <=> 3-Hydroxy-3-methyl-2-oxobutanoic acid + NADPH + H+ (R04440, EC 1.1.1.86). Catalysed by ketol-acid reductoisomerase: ilvC.
- Alternative to steps 2-3: (S)-2-Acetolactate => (R)-2,3-Dihydroxy-3-methylbutanoate. (R)-2,3-Dihydroxy-3-methylbutanoate + NADP+ <=> (S)-2-Acetolactate + NADPH + H+ (R04439, EC 1.1.1.86). Catalysed by ketol-acid reductoisomerase: ilvC.
4) (R)-2,3-Dihydroxy-3-methylbutanoate => 3-Methyl-2-oxobutanoic acid. (R)-2,3-Dihydroxy-3-methylbutanoate <=> 3-Methyl-2-oxobutanoic acid + H2O (R04441, EC 4.2.1.9). Catalysed by dihydroxy-acid dehydratase: ilvD (NT6N_08890).
5) 3-Methyl-2-oxobutanoic acid => L-Valine. L-Valine + 2-Oxoglutarate <=> 3-Methyl-2-oxobutanoic acid + L-Glutamate (R01214, EC 2.6.1.42). Catalysed by branched-chain amino acid aminotransferase: NT6N_08180, NT6N_10100.
6) New starting compound: 2-Oxobutanoate => (S)-2-Aceto-2-hydroxybutanoate. Pyruvate + 2-Oxobutanoate <=> (S)-2-Aceto-2-hydroxybutanoate + CO2 (R08648, EC 2.2.1.6). Catalysed by acetolactate synthase I/II/III large subunit: ilvB, NT6N_22730; acetolactate synthase I/III small subunit: NT6N_04660.
7) (S)-2-Aceto-2-hydroxybutanoate <=> (R)-3-Hydroxy-3-methyl-2-oxopentanoate (R05069, EC 1.1.1.86). Catalysed by ketol-acid reductoisomerase: ilvC.
8) (R)-3-Hydroxy-3-methyl-2-oxopentanoate <=> (R)-2,3-Dihydroxy-3-methylpentanoate. (R)-2,3-Dihydroxy-3-methylpentanoate + NADP+ <=> (R)-3-Hydroxy-3-methyl-2-oxopentanoate + NADPH + H+ (R05068, EC 1.1.1.86). Catalysed by ketol-acid reductoisomerase: ilvC.
9) (R)-2,3-Dihydroxy-3-methylpentanoate => (S)-3-Methyl-2-oxopentanoic acid. (R)-2,3-Dihydroxy-3-methylpentanoate <=> (S)-3-Methyl-2-oxopentanoic acid + H2O (R05070, EC 4.2.1.9). Catalysed by dihydroxy-acid dehydratase: ilvD.
10) (S)-3-Methyl-2-oxopentanoic acid => L-Isoleucine. L-Isoleucine + 2-Oxoglutarate <=> (S)-3-Methyl-2-oxopentanoic acid + L-Glutamate (R02199, EC 2.6.1.42). Catalysed by branched-chain amino acid aminotransferase: NT6N_08180, NT6N_10100.

## Leucine biosynthesis, 2-oxoisovalerate => 2-oxoisocaproate (module M00432, complete in this genome)
1) 3-Methyl-2-oxobutanoic acid + Acetyl-CoA => alpha-Isopropylmalate. alpha-Isopropylmalate + CoA <=> Acetyl-CoA + 3-Methyl-2-oxobutanoic acid + H2O (R01213, EC 2.3.3.13). Catalysed by 2-isopropylmalate synthase: leuA (NT6N_14190).
2) alpha-Isopropylmalate <=> (2R,3S)-3-Isopropylmalate. alpha-Isopropylmalate <=> 2-Isopropylmaleate + H2O (R03968, EC 4.2.1.33). Catalysed by 3-isopropylmalate/(R)-2-methylmalate dehydratase large subunit: leuC (NT6N_30580); 3-isopropylmalate/(R)-2-methylmalate dehydratase small subunit: leuD (NT6N_30600). Then: (2R,3S)-3-Isopropylmalate <=> 2-Isopropylmaleate + H2O (R04001, EC 4.2.1.33). Catalysed by 3-isopropylmalate/(R)-2-methylmalate dehydratase large subunit: leuC; 3-isopropylmalate/(R)-2-methylmalate dehydratase small subunit: leuD.
3) (2R,3S)-3-Isopropylmalate => 4-Methyl-2-oxopentanoate. (2R,3S)-3-Isopropylmalate + NAD+ <=> (2S)-2-Isopropyl-3-oxosuccinate + NADH + H+ (R04426, EC 1.1.1.85). Catalysed by 3-isopropylmalate dehydrogenase: leuB (NT6N_10810). Then: 4-Methyl-2-oxopentanoate + CO2 <=> (2S)-2-Isopropyl-3-oxosuccinate (R01652). Non-enzymatic.

## Isoleucine biosynthesis, pyruvate => 2-oxobutanoate (module M00535, partly present)
1) Pyruvate => (R)-2-Methylmalate. Reaction R07399. No gene is listed for this step.
2) (R)-2-Methylmalate => 2-Methylmaleate. (R)-2-Methylmalate <=> 2-Methylmaleate + H2O (R03896, EC 4.2.1.35). Catalysed by 3-isopropylmalate/(R)-2-methylmalate dehydratase large subunit: leuC; 3-isopropylmalate/(R)-2-methylmalate dehydratase small subunit: leuD.
3) 2-Methylmaleate => D-erythro-3-Methylmalate. 2-Methylmaleate + H2O <=> D-erythro-3-Methylmalate (R03898, EC 4.2.1.35). Catalysed by 3-isopropylmalate/(R)-2-methylmalate dehydratase large subunit: leuC; 3-isopropylmalate/(R)-2-methylmalate dehydratase small subunit: leuD.
4) D-erythro-3-Methylmalate => 2-Oxobutanoate. 2-Oxobutanoate + CO2 + NADH + H+ <=> D-erythro-3-Methylmalate + NAD+ (R00994, EC 1.1.1.85). Catalysed by 3-isopropylmalate dehydrogenase: leuB.

## Further reactions
- L-Threonine => 2-Oxobutanoate. L-Threonine <=> 2-Oxobutanoate + Ammonia (R00996, EC 4.3.1.19). Catalysed by threonine dehydratase: ilvA (NT6N_06530).
- 3-Methyl-2-oxobutanoic acid <=> L-Valine. L-Valine + Pyruvate <=> 3-Methyl-2-oxobutanoic acid + L-Alanine (R01215, EC 2.6.1.66). Catalysed by valine--pyruvate aminotransferase: avtA (NT6N_27660).
- L-Leucine <=> 4-Methyl-2-oxopentanoate. L-Leucine + 2-Oxoglutarate <=> 4-Methyl-2-oxopentanoate + L-Glutamate (R01090, EC 2.6.1.42). Catalysed by branched-chain amino acid aminotransferase: NT6N_08180, NT6N_10100.

## Modules complete in this genome
- Valine/isoleucine biosynthesis, pyruvate => valine / 2-oxobutanoate => isoleucine (M00019)
- Isoleucine biosynthesis, threonine => 2-oxobutanoate => isoleucine (M00570)
- Leucine biosynthesis, 2-oxoisovalerate => 2-oxoisocaproate (M00432)
